A KEGG organism pathway
Organism: Campylobacter coli RM1875 (Prokaryotes > Bacteria > Campylobacterota > Campylobacter)
Projected from a reference pathway through KEGG orthologs, so not all of it need apply to this organism.

## Interactions and regulation (reference wiring, genes placed by orthology)
  Key: -> activation, -| inhibition, => induced expression, =| repressed expression, --- binding, -+- dissociation, ..> indirect effect, -/- lost interaction, ... state change.
  the complex of YSQ_08490 [cheA] + YSQ_05000 [mcp]/YSQ_07730 [mcp]/YSQ_08645 [mcp] + YSQ_08495 [cheW] -> YSQ_03375 [cheY]; YSQ_04605 [cheB]; YSQ_08485 [cheV] (phosphorylation)
  YSQ_04605 [cheB] -| YSQ_05000 [mcp]/YSQ_07730 [mcp]/YSQ_08645 [mcp] (demethylation)
  YSQ_04610 [cheR] -> YSQ_05000 [mcp]/YSQ_07730 [mcp]/YSQ_08645 [mcp] (methylation)

## Genes
  YSQ_06230: phosphate-binding protein [K02040]
  YSQ_02780: serine protease [K04771; EC 3.4.21.107]
  YSQ_02160: flagellin [K02406]
  YSQ_02165: flagellin [K02406]
  YSQ_05750: flagellin [K02406]
  YSQ_00320: RNA polymerase sigma 70 [K02405]
  YSQ_08195: flagellar motor protein MotA [K02556]
  YSQ_08265: tripartite tricarboxylate transporter TctA [K07793]
  YSQ_08260: tricarboxylate transporter [K07794]
  YSQ_08255: tricarboxylic transport membrane protein [K07795]
  YSQ_00005: chromosomal replication initiation protein [K02313]
  YSQ_05980: C4-dicarboxylate ABC transporter [K07792]
  YSQ_03445: carbon storage regulator [K03563]
  YSQ_02020: nucleotidyltransferase [K00990; EC 2.7.7.59]
  glnA (YSQ_05855): glutamine synthetase [K01915; EC 6.3.1.2]
  YSQ_05985: RNA polymerase sigma54 factor [K03092]
  YSQ_06330: quinone-reactive Ni/Fe-hydrogenase B-type cytochrome subunit [K03620]
  YSQ_04610: SAM-dependent methyltransferase [K00575; EC 2.1.1.80]
  YSQ_05000: membrane protein [K03406]
  YSQ_07730: chemotaxis protein [K03406]
  YSQ_08645: methyl-accepting chemotaxis protein [K03406]
  YSQ_08495: chemotaxis protein [K03408]
  YSQ_08490: chemotaxis protein A [K03407; EC 2.7.13.3]
  YSQ_03375: chemotaxis protein CheY [K03413]
  YSQ_04605: chemotaxis protein B [K03412; EC 3.1.1.61, 3.5.1.44]
  YSQ_08485: chemotaxis protein CheY [K03415]
  YSQ_03055: ubiquinol cytochrome C oxidoreductase [K00411; EC 7.1.1.8]
  YSQ_03060: ubiquinol cytochrome C oxidoreductase [K00412]
  YSQ_03065: cytochrome C [K00413]
  YSQ_02815: cytochrome C553 [K08738]
  YSQ_03195: cytochrome C [K08738]
  YSQ_01450: cytochrome oxidase subunit I [K00404; EC 7.1.1.9]
  YSQ_01455: peptidase S13 [K00405]
  YSQ_01460: cytochrome B561 [K00407]
  YSQ_01465: cytochrome CBB3 [K00406]
  YSQ_00405: cytochrome C oxidase subunit II [K00425; EC 7.1.1.7]
  YSQ_00410: cytochrome C oxidase assembly protein [K00426; EC 7.1.1.7]
  YSQ_03865: multidrug transporter [K12340]
  YSQ_02605: phosphotyrosine protein phosphatase [K25307; EC 3.1.3.48]

The pathway described above: Two-component system - Campylobacter coli RM1875
KEGG pathway ccf02020
Class: Environmental Information Processing > Signal transduction
